Organism: Calycomorphotria hydatis. Proteins placed by automatic annotation (unreviewed entries).

Sub-pathway: 1-deoxy-D-xylulose 5-phosphate from D-glyceraldehyde 3-phosphate and pyruvate
Step 1 of 1: 1-deoxy-D-xylulose-5-phosphate synthase (EC 2.2.1.7). Genes: dxs (V22_35330, A0A517TD32)
  D-glyceraldehyde 3-phosphate + pyruvate + H(+) = 1-deoxy-D-xylulose 5-phosphate + CO2 [RHEA:12605]

Pathway: 1-deoxy-D-xylulose 5-phosphate biosynthesis (metabolic intermediate biosynthesis) in Calycomorphotria hydatis.
